A KEGG organism pathway
Organism: Paenibacillus naphthalenovorans (Prokaryotes > Bacteria > Bacilli > Paenibacillus)
Projected from a reference pathway through KEGG orthologs, so not all of it need apply to this organism.

Reaction sequence 1:
Step 1: Pyruvate => (S)-2-Acetolactate. (S)-2-Acetolactate + CO2 <=> 2 Pyruvate (R00226, EC 2.2.1.6). Catalysed by acetolactate synthase I/II/III large subunit: IJ22_07760, IJ22_24410, IJ22_37340, IJ22_50160, IJ22_51430; acetolactate synthase I/III small subunit: IJ22_37330.
Step 2: (S)-2-Acetolactate <=> 3-Hydroxy-3-methyl-2-oxobutanoic acid (R05071, EC 1.1.1.86). Catalysed by ketol-acid reductoisomerase: IJ22_37320.
Step 3: 3-Hydroxy-3-methyl-2-oxobutanoic acid <=> (R)-2,3-Dihydroxy-3-methylbutanoate. (R)-2,3-Dihydroxy-3-methylbutanoate + NADP+ <=> 3-Hydroxy-3-methyl-2-oxobutanoic acid + NADPH + H+ (R04440, EC 1.1.1.86). Catalysed by ketol-acid reductoisomerase: IJ22_37320.
  Alternative to steps 2-3: (S)-2-Acetolactate => (R)-2,3-Dihydroxy-3-methylbutanoate. (R)-2,3-Dihydroxy-3-methylbutanoate + NADP+ <=> (S)-2-Acetolactate + NADPH + H+ (R04439, EC 1.1.1.86). Catalysed by ketol-acid reductoisomerase: IJ22_37320.
Step 4: (R)-2,3-Dihydroxy-3-methylbutanoate => 3-Methyl-2-oxobutanoic acid. (R)-2,3-Dihydroxy-3-methylbutanoate <=> 3-Methyl-2-oxobutanoic acid + H2O (R04441, EC 4.2.1.9). Catalysed by dihydroxy-acid dehydratase: IJ22_13940, IJ22_15510, IJ22_31070, IJ22_32040.
Step 5: 3-Methyl-2-oxobutanoic acid => L-Valine. L-Valine + 2-Oxoglutarate <=> 3-Methyl-2-oxobutanoic acid + L-Glutamate (R01214, EC 2.6.1.42). Catalysed by branched-chain amino acid aminotransferase: IJ22_28490.
Step 6: New starting compound: 2-Oxobutanoate => (S)-2-Aceto-2-hydroxybutanoate. Pyruvate + 2-Oxobutanoate <=> (S)-2-Aceto-2-hydroxybutanoate + CO2 (R08648, EC 2.2.1.6). Catalysed by acetolactate synthase I/II/III large subunit: IJ22_07760, IJ22_24410, IJ22_37340, IJ22_50160, IJ22_51430; acetolactate synthase I/III small subunit: IJ22_37330.
Step 7: (S)-2-Aceto-2-hydroxybutanoate <=> (R)-3-Hydroxy-3-methyl-2-oxopentanoate (R05069, EC 1.1.1.86). Catalysed by ketol-acid reductoisomerase: IJ22_37320.
Step 8: (R)-3-Hydroxy-3-methyl-2-oxopentanoate <=> (R)-2,3-Dihydroxy-3-methylpentanoate. (R)-2,3-Dihydroxy-3-methylpentanoate + NADP+ <=> (R)-3-Hydroxy-3-methyl-2-oxopentanoate + NADPH + H+ (R05068, EC 1.1.1.86). Catalysed by ketol-acid reductoisomerase: IJ22_37320.
Step 9: (R)-2,3-Dihydroxy-3-methylpentanoate => (S)-3-Methyl-2-oxopentanoic acid. (R)-2,3-Dihydroxy-3-methylpentanoate <=> (S)-3-Methyl-2-oxopentanoic acid + H2O (R05070, EC 4.2.1.9). Catalysed by dihydroxy-acid dehydratase: IJ22_13940, IJ22_15510, IJ22_31070, IJ22_32040.
Step 10: (S)-3-Methyl-2-oxopentanoic acid => L-Isoleucine. L-Isoleucine + 2-Oxoglutarate <=> (S)-3-Methyl-2-oxopentanoic acid + L-Glutamate (R02199, EC 2.6.1.42). Catalysed by branched-chain amino acid aminotransferase: IJ22_28490.

Reaction sequence 2:
Step 1: 3-Methyl-2-oxobutanoic acid + Acetyl-CoA => alpha-Isopropylmalate. alpha-Isopropylmalate + CoA <=> Acetyl-CoA + 3-Methyl-2-oxobutanoic acid + H2O (R01213, EC 2.3.3.13). Catalysed by 2-isopropylmalate synthase: IJ22_06400, IJ22_37310, IJ22_38530.
Step 2: alpha-Isopropylmalate <=> (2R,3S)-3-Isopropylmalate. alpha-Isopropylmalate <=> 2-Isopropylmaleate + H2O (R03968, EC 4.2.1.33). Catalysed by 3-isopropylmalate/(R)-2-methylmalate dehydratase large subunit: IJ22_10430; 3-isopropylmalate/(R)-2-methylmalate dehydratase small subunit: IJ22_10440. Then: (2R,3S)-3-Isopropylmalate <=> 2-Isopropylmaleate + H2O (R04001, EC 4.2.1.33). Catalysed by 3-isopropylmalate/(R)-2-methylmalate dehydratase large subunit: IJ22_10430; 3-isopropylmalate/(R)-2-methylmalate dehydratase small subunit: IJ22_10440.
Step 3: (2R,3S)-3-Isopropylmalate => 4-Methyl-2-oxopentanoate. (2R,3S)-3-Isopropylmalate + NAD+ <=> (2S)-2-Isopropyl-3-oxosuccinate + NADH + H+ (R04426, EC 1.1.1.85). Catalysed by 3-isopropylmalate dehydrogenase: IJ22_37270. Then: 4-Methyl-2-oxopentanoate + CO2 <=> (2S)-2-Isopropyl-3-oxosuccinate (R01652). Non-enzymatic.

Reaction sequence 3 (genes listed for only part of it):
Step 1: Pyruvate => (R)-2-Methylmalate. Reaction R07399. No gene is listed for this step.
Step 2: (R)-2-Methylmalate => 2-Methylmaleate. (R)-2-Methylmalate <=> 2-Methylmaleate + H2O (R03896, EC 4.2.1.35). Catalysed by 3-isopropylmalate/(R)-2-methylmalate dehydratase large subunit: IJ22_10430; 3-isopropylmalate/(R)-2-methylmalate dehydratase small subunit: IJ22_10440.
Step 3: 2-Methylmaleate => D-erythro-3-Methylmalate. 2-Methylmaleate + H2O <=> D-erythro-3-Methylmalate (R03898, EC 4.2.1.35). Catalysed by 3-isopropylmalate/(R)-2-methylmalate dehydratase large subunit: IJ22_10430; 3-isopropylmalate/(R)-2-methylmalate dehydratase small subunit: IJ22_10440.
Step 4: D-erythro-3-Methylmalate => 2-Oxobutanoate. 2-Oxobutanoate + CO2 + NADH + H+ <=> D-erythro-3-Methylmalate + NAD+ (R00994, EC 1.1.1.85). Catalysed by 3-isopropylmalate dehydrogenase: IJ22_37270.

Further reactions:
  L-Threonine => 2-Oxobutanoate. L-Threonine <=> 2-Oxobutanoate + Ammonia (R00996, EC 4.3.1.19). Catalysed by threonine dehydratase: IJ22_30450.
  L-Leucine <=> 4-Methyl-2-oxopentanoate. L-Leucine + 2-Oxoglutarate <=> 4-Methyl-2-oxopentanoate + L-Glutamate (R01090, EC 2.6.1.42). Catalysed by branched-chain amino acid aminotransferase: IJ22_28490.

The pathway described above: Valine, leucine and isoleucine biosynthesis - Paenibacillus naphthalenovorans
KEGG pathway pnp00290
Class: Metabolism > Amino acid metabolism

Modules complete in this genome:
  Valine/isoleucine biosynthesis, pyruvate => valine / 2-oxobutanoate => isoleucine (M00019)
  Isoleucine biosynthesis, threonine => 2-oxobutanoate => isoleucine (M00570)
  Leucine biosynthesis, 2-oxoisovalerate => 2-oxoisocaproate (M00432)
